# glycolysis > plastid branch

Organism: Chlamydomonas reinhardtii
Source: MapMan bin assignment (MapMan 3, JGI v5.5)

glycolysis > plastid branch > glyceraldehyde 3-phosphate dehydrogenase (GAP-DH);glycolysis (2):
CHLRE_07g354200v5 CHLRE_12g485150v5

glycolysis > plastid branch > phosphofructokinase (PFK) (1):
- CHLRE_11g467552v5 (uncharacterized protein)

glycolysis > plastid branch > phosphoglucomutase (PGM);glycolysis (2):
- CHLRE_06g278210v5 (uncharacterized protein)
- CHLRE_03g144707v5 (uncharacterized protein)

glycolysis > plastid branch > phosphofructokinase (PFK);glycolysis (2):
- CHLRE_06g262900v5 (uncharacterized protein)
- CHLRE_12g553250v5 (uncharacterized protein)

Identifier: 4.2
Parent bin: glycolysis
Child terms with annotated genes: glycolysis > plastid branch > glyceraldehyde 3-phosphate dehydrogenase (GAP-DH);glycolysis (2); glycolysis > plastid branch > phosphofructokinase (PFK) (1); glycolysis > plastid branch > phosphoglucomutase (PGM);glycolysis (2); glycolysis > plastid branch > phosphofructokinase (PFK);glycolysis (2)
